TCA cycle variation IV

Organism: Brachypodium distachyon
Source: BrachyCyc Gramene table (computationally predicted pathway/genome database)
The source copy stores no step order; order and directions below are inferred from shared metabolites.

Steps:
1. succinyl-CoA + ADP + phosphate <=> succinate + coenzyme A + ATP (EC 6.2.1.5; SUCCCOASYN-RXN)
   enzyme: unnamed (annotated "metabolic process"), encoded by BRADI3G49070
   enzyme: succinate-CoA ligase (ADP-forming) activity, encoded by BRADI1G30720, BRADI2G11480, BRADI1G23600
2. a ubiquinone + succinate [in] => a ubiquinol + fumarate [in] (EC 1.3.5.1; SUCCINATE-DEHYDROGENASE-UBIQUINONE-RXN; location: inner membrane (sensu Gram-negative Bacteria))
   enzyme: tricarboxylic acid cycle, encoded by BRADI3G13980, BRADI1G57930, BRADI1G07020, BRADI4G29070
3. fumarate + H2O <=> (S)-malate (EC 4.2.1.2; FUMHYDR-RXN)
   enzyme: tricarboxylic acid cycle enzyme complex, encoded by BRADI1G63020
4. (S)-malate + NAD+ <=> oxaloacetate + NADH + H+ (EC 1.1.1.37; MALATE-DEH-RXN)
   enzyme: L-malate dehydrogenase activity, encoded by BRADI5G17700, BRADI4G00910, BRADI2G45200, BRADI4G02920, BRADI3G37140, BRADI1G07170, BRADI3G28820, BRADI2G15740
   enzyme: malate dehydrogenase activity, encoded by BRADI3G50030, BRADI3G12460
5. phosphoenolpyruvate + hydrogen carbonate => phosphate + oxaloacetate (EC 4.1.1.31; PEPCARBOX-RXN)
   enzyme: tricarboxylic acid cycle, encoded by BRADI2G06620, BRADI1G39167, BRADI2G00910, BRADI3G09210, BRADI2G50380, BRADI4G27910
6. acetyl-CoA + H2O + oxaloacetate => citrate + coenzyme A + H+ (EC 2.3.3.3, 2.3.3.16, 2.3.3.1; CITSYN-RXN)
   enzyme: citrate (Si)-synthase activity, encoded by BRADI3G06930, BRADI3G08910
   follows step 4
7. citrate <=> cis-aconitate + H2O (EC 4.2.1.3; ACONITATEDEHYDR-RXN)
   enzyme: tRNA aminoacylation for protein translation, encoded by BRADI1G75960
   enzyme: unnamed (annotated "metabolic process"), encoded by BRADI3G15050
   enzyme: hydro-lyase activity, encoded by BRADI3G02487
8. cis-aconitate + H2O <=> D-threo-isocitrate (EC 4.2.1.3; ACONITATEHYDR-RXN)
   enzyme: tRNA aminoacylation for protein translation, encoded by BRADI1G75960
   enzyme: unnamed (annotated "metabolic process"), encoded by BRADI3G15050
   enzyme: hydro-lyase activity, encoded by BRADI3G02487
9. D-threo-isocitrate + NADP+ <=> 2-oxoglutarate + CO2 + NADPH (EC 1.1.1.42; ISOCITDEH-RXN)
   enzyme: unnamed (annotated "isocitrate metabolic process"), encoded by BRADI2G08700, BRADI5G15210, BRADI2G45420
10. oxaloacetate + L-glutamate <=> L-aspartate + 2-oxoglutarate (EC 2.6.1.1; ASPAMINOTRANS-RXN)
   enzyme: transaminase activity, encoded by BRADI3G09050, BRADI2G50500, BRADI1G38280, BRADI3G54200
   enzyme: 1-aminocyclopropane-1-carboxylate synthase activity, encoded by BRADI1G49966
   follows step 4, 5
11. L-glutamate + H2O + NADP+ <=> ammonium + 2-oxoglutarate + NADPH + H+ (EC 1.4.1.4; GLUTDEHYD-RXN)
   enzyme: unnamed (annotated "cellular amino acid metabolic process"), encoded by BRADI2G41130

Genes (39): BRADI3G49070, BRADI1G30720, BRADI2G11480, BRADI1G23600, BRADI3G13980, BRADI1G57930, BRADI1G07020, BRADI4G29070, BRADI1G63020, BRADI5G17700, BRADI4G00910, BRADI2G45200, BRADI4G02920, BRADI3G37140, BRADI1G07170, BRADI3G28820, BRADI2G15740, BRADI3G50030, BRADI3G12460, BRADI2G06620, BRADI1G39167, BRADI2G00910, BRADI3G09210, BRADI2G50380, BRADI4G27910, BRADI3G06930, BRADI3G08910, BRADI1G75960, BRADI3G15050, BRADI3G02487, BRADI2G08700, BRADI5G15210, BRADI2G45420, BRADI3G09050, BRADI2G50500, BRADI1G49966, BRADI1G38280, BRADI3G54200, BRADI2G41130

Identifier: PWY-5913
Synonyms: TCA cycle VI (obligate autotrophs)
Pathway class: TCA cycle
Linked pathways: L-aspartate -> L-methionine Biosynthesis -> L-lysine Biosynthesis -> L-threonine Biosynthesis -> L-isoleucine Biosynthesis; L-glutamate -> L-arginine Biosynthesis -> L-proline Biosynthesis; acetyl-CoA -> acetyl-CoA biosynthesis (from pyruvate)
Evidence in the reference record: computational

Summary (from the reference record of this pathway):
General Background

The TCA pathway is a catabolic pathway of aerobic respiration that generates both energy and reducing power. In addition, it is also the first step in generating precursors for biosynthesis. The pathway is very common, and a variation of it exists in practically all aerobic living organisms [PMID 16746397, 16746585, 16747930].

The input to the cycle is acetyl-CoA, an activated form of acetate that is generated by the degradation of carbohydrates, fats and proteins. A common source of acetyl-coA is pyruvate, which is generated by glycolysis and converted to acetyl-CoA by the pyruvate dehydrogenase complex.

In every turn the TCA cycle converts one molecule of acetyl-CoA into two CO2 molecules, reduces a total of four molecules of either NAD+, NADP+, or quinone to NADH, NADPH and quinol, respectively, and phosphorylates one molecule of GDP to GTP.

The reduced molecules of NADH/NADPH/quinol that are formed by the TCA cycle serve as electron donors for oxidative phosphorylation (see for example aerobic respiration I (cytochrome c)). In that process the electrons flow to a terminal acceptor, powering on their way proton pumps that transport protons across the cytoplasmic or mitochondrial membranes, generating a proton motive force (PMF). As the protons return to their original location, they power ATPase enzymes that phosphorylate ADP molecules to ATP. The total energy gained from the complete breakdown of one molecule of glucose by glycolysis, the TCA cycle, and oxidative phosphorylation equals about 30 ATP molecules in eukaryotes.

The name of the TCA (short for tricarboxylic acid) cycle is derived from the fact that the first step in the pathway is attachment of acetyl-coA to citrate, an acid with three carboxylate groups. The pathway is also known as the citric acid cycle, and as the Szent-Gyorgyi-Krebs cycle (or just the Krebs cycle), named after the scientists who described it.

Some organisms possess a truncated version of the TCA cycle, known as the glyoxylate cycle, that converts acetyl-CoA to biosynthetic intermediates without the loss of CO2 [PMID 6378912, 3333001, 3332993].

About This Pathway

In obligate autotrophs exogenously furnished organic compounds make a very small contribution to cellular carbon [PMID 4963789]. In a study conducted with obligate autotrophic Thiobacillus strains, as well as several species of Cyanobacteria, acetate, which was the most readily incorporated compound of those studied, contributed only about 10% of newly synthesized cellular carbon.

The carbon from pyruvate, acetate, and glutamate provided exogenously was incorporated into restricted groups of cellular amino acids. In addition, the enzymes 2-oxoglutarate dehydrogenase or 2-oxoglutarate decarboxylase are missing from the obligate autotrophs that were studied, and activities of malic enzyme and succinate dehydrogenase had extremely low levels.

The authors concluded that the tricarboxylic acid cycle in these organisms is blocked at the level of 2-oxoglutarate oxidation [PMID 4963789]. A later study showed that while most cyanobacteria do posses the enzymes required for a full TCA cycle (see TCA cycle IV (2-oxoglutarate decarboxylase)), cyanobacteria of the Prochlorococcus and marine Synechococcus genera lack 2-oxoglutarate decarboxylase and thus are likely to operate the pathway described here [Zhang11c].
